Amino acids and related molecules in Thioclava marina 11 10 0 13
Subsystem of EMBL GEMs Thioclava marina 11 10 0 13, a genome-scale metabolic model of Thioclava marina 11 10 0 13. It holds 6 reactions and 5 genes.
The model file names no subsystems; reactions are grouped by the subsystem or pathway that their identifiers have in BiGG, VMH, KEGG or MetaCyc, so a group may be only a fragment of its pathway.

reaction | equation | compartment | EC | gene rule | PMID
Arginase | L-Arginine + H2O -> Urea + L Ornithine | cytosol | 3.5.3.1 | WP_078573342.1 | -
Ornithine carbamoyltransferase | Carbamoyl phosphate + L Ornithine <-> L-Citrulline + H+ + Phosphate | cytosol | 2.1.3.3 | WP_078525519.1 | -
Histidinol phosphate transaminase | L-Glutamate + 3-(Imidazol-4-yl)-2-oxopropyl phosphate -> 2-Oxoglutarate + H+ + L-Histidinol phosphate | cytosol | 2.6.1.9 | WP_078530663.1 | -
Phosphoribosyl AMP cyclohydrolase | H+ + H2O + 1-(5-Phosphoribosyl)-AMP -> 1-(5-Phosphoribosyl)-5-[(5-phosphoribosylamino)methylideneamino]imidazole-4-carboxamide | cytosol | 3.5.4.19 | WP_078527844.1 | -
L methionine R oxide reductase  trdrd | Reduced thioredoxin + L methionine R oxide -> H2O + L-Methionine + Oxidized thioredoxin | cytosol | - | WP_078574259.1 | -
L methionine R oxide  H2O2 | Hydrogen peroxide + L-Methionine -> H2O + L methionine R oxide | cytosol | - | WP_078574259.1 | -

Genes: WP_078573342.1, WP_078530663.1, WP_078574259.1, WP_078525519.1, WP_078527844.1